Organism: Blastomonas ursincola. Proteins placed by automatic annotation (unreviewed entries).

Member: L-erythrulose-1-phosphate isomerase (EC 5.3.1.33). Genes: tpiA (FG486_13650, A0A7V8RF94)
  L-erythrulose 1-phosphate = D-erythrulose 4-phosphate [RHEA:49588]

Pathway: erythritol degradation (carbohydrate metabolism) in Blastomonas ursincola.
